Cellulose degradation in Endocarpon pusillum

Class: Glycan metabolism. Proteins placed by automatic annotation (unreviewed entries).

Other members. Genes: GJ744_005209 (A0A8H7A5Y1)
